Ligand: MMP9
Organism: Equus caballus

Receptors in cell-cell communication lists:
1. CD44 (CD44 antigen): listed by ConnectomeDB2025; inferred from the human pair; PMID 10652271
2. IFNAR1: listed by ConnectomeDB2025; inferred from the human pair; PMID 28122987
3. LRP1: listed by ConnectomeDB2025; inferred from the human pair; PMID 11279011
4. RECK: listed by ConnectomeDB2025; inferred from the human pair; PMID 29874120
5. TLR4 (Toll-like receptor 4): listed by ConnectomeDB2025; inferred from the human pair; PMID 21873432